MapMan bin: Phytohormone action > signalling peptides > NCRP (non-cysteine-rich-peptide) category > CIF-peptide activity > CIF/TWS1-peptide receptor (GSO)
Species: Acer truncatum
Database: MapMan bin assignment (PLAZA 5.0)
Identifier: 11.10.1.4.3
Parent bin: Phytohormone action > signalling peptides > NCRP (non-cysteine-rich-peptide) category > CIF-peptide activity

Genes assigned to this bin (2):
- Atru.chr10.246
- Atru.chr9.2516
